Pathway: Integrated stress response (ISR) signaling pathway - Metapseudomonas lalkuanensis
KEGG pathway plal04156
Organism: Metapseudomonas lalkuanensis (Prokaryotes > Bacteria > other Gammaproteobacteria > Metapseudomonas)
The steps and any description are KEGG's general ones. This genome's genes are matched to them by orthology.
Class: Cellular Processes > Cell growth and death

Genes:
* htpG (FXN65_10135): molecular chaperone HtpG [K04079]
* FXN65_02520: tRNA-Ile [K14230]
* FXN65_21650: tRNA-Met [K14230]
* FXN65_21655: tRNA-Met [K14230]
* FXN65_23305: tRNA-Met [K14230]
* FXN65_23750: tRNA-Met [K14230]
* dnaK (FXN65_23830): molecular chaperone DnaK [K04043]
* groL (FXN65_14040): chaperonin GroEL [K04077; EC 5.6.1.7]
* groL (FXN65_22690): chaperonin GroEL [K04077; EC 5.6.1.7]
* FXN65_07970: gamma-glutamylcyclotransferase [K07232; EC 4.3.2.7]
